Pathway: Biotin metabolism - Christiangramia forsetii
KEGG pathway gfo00780
Organism: Christiangramia forsetii (Prokaryotes > Bacteria > Bacteroidota > Christiangramia)
Genes are placed on KEGG's reference pathway by orthology. The organism may not use every step.
Class: Metabolism > Metabolism of cofactors and vitamins

Biotin (vitamin H or vitamin B7) is the essential cofactor of biotin-dependent carboxylases, such as pyruvate carboxylase and acetyl-CoA carboxylase. Mammals cannot synthesize biotin, while in bacteria, fungi, and plants it is synthesized from pimelate thioester through different pathways. In E. coli and many organisms, pimelate thioester is derived from malonyl-ACP. The pathway starts with the methylation to malonyl-ACP methyl ester, followed by the fatty acid chain elongation cycle to form pimeloyl-ACP methyl ester, which is then demethylated to form pimeloyl-ACP. Pimeloyl-ACP is converted to biotin through the final four steps in the biotin bicyclic ring assembly, which are conserved among biotin-producing organisms. In B. subtilis, biotin is derived from pimeloyl-ACP formed by oxidative cleavage of long-chain acyl-ACPs. Some bacteria synthesize biotin from pimeloyl-CoA derived from pimelate. Biotin is covalently attached to biotin-dependent carboxylase by biotin protein ligase, also known as holocarboxylase synthase in mammals, to form an active holocarboxylase. After degradation of the biotinylated carboxylase into biocytin, it is further degraded by biotinidase to release free biotin, which is recycled in holocarboxylase synthesis. Biotin is catabolized by beta-oxidation of the valeric acid side chain or oxidation of sulfur in the heterocyclic ring.

## Biotin biosynthesis, pimeloyl-ACP/CoA => biotin (module M00123, complete in this genome)
1. Pimeloyl-[acyl-carrier protein] => 8-Amino-7-oxononanoate. Pimeloyl-[acyl-carrier protein] + L-Alanine <=> 8-Amino-7-oxononanoate + Acyl-carrier protein + CO2 (R10124, EC 2.3.1.47). Catalysed by 8-amino-7-oxononanoate synthase: bioF (GFO_3561).
2. New starting compound: Pimeloyl-CoA => 8-Amino-7-oxononanoate. Pimeloyl-CoA + L-Alanine <=> 8-Amino-7-oxononanoate + CoA + CO2 (R03210, EC 2.3.1.47). Catalysed by 8-amino-7-oxononanoate synthase: bioF.
3. 8-Amino-7-oxononanoate => 7,8-Diaminononanoate. S-Adenosyl-L-methionine + 8-Amino-7-oxononanoate <=> S-Adenosyl-4-methylthio-2-oxobutanoate + 7,8-Diaminononanoate (R03231, EC 2.6.1.62). Catalysed by adenosylmethionine---8-amino-7-oxononanoate aminotransferase: bioA (GFO_3563).
4. 7,8-Diaminononanoate => Dethiobiotin. ATP + 7,8-Diaminononanoate + CO2 <=> ADP + Orthophosphate + Dethiobiotin (R03182, EC 6.3.3.3). Catalysed by dethiobiotin synthetase: bioD (GFO_3562).
5. Dethiobiotin => Biotin. Dethiobiotin + Sulfur donor + 2 S-Adenosyl-L-methionine + 2 e- + 2 H+ <=> Biotin + 2 L-Methionine + 2 5'-Deoxyadenosine (R01078, EC 2.8.1.6). Catalysed by biotin synthase: bioB (GFO_3566).

## Pimeloyl-ACP biosynthesis, BioC-BioH pathway, malonyl-ACP => pimeloyl-ACP (module M00572, partly present)
1. Malonyl-[acyl-carrier protein] => Malonyl-[acp] methyl ester. Reaction R09543. No gene is listed for this step.
2. Malonyl-[acp] methyl ester => 3-Ketoglutaryl-[acp] methyl ester. Malonyl-[acp] methyl ester + Malonyl-[acyl-carrier protein] <=> 3-Ketoglutaryl-[acp] methyl ester + CO2 + Acyl-carrier protein (R10115, EC 2.3.1.179, 2.3.1.41). Catalysed by 3-oxoacyl-[acyl-carrier-protein] synthase I: GFO_1660; 3-oxoacyl-[acyl-carrier-protein] synthase II: fabF (GFO_3383).
3. 3-Ketoglutaryl-[acp] methyl ester => 3-Hydroxyglutaryl-[acp] methyl ester. 3-Ketoglutaryl-[acp] methyl ester + NADPH + H+ <=> 3-Hydroxyglutaryl-[acp] methyl ester + NADP+ (R10116, EC 1.1.1.100). Catalysed by 3-oxoacyl-[acyl-carrier protein] reductase: fabG (GFO_1667), fabG (GFO_1767), GFO_2886.
4. 3-Hydroxyglutaryl-[acp] methyl ester => Enoylglutaryl-[acp] methyl ester. 3-Hydroxyglutaryl-[acp] methyl ester <=> Enoylglutaryl-[acp] methyl ester + H2O (R10117, EC 4.2.1.59). Catalysed by 3-hydroxyacyl-[acyl-carrier-protein] dehydratase: fabZ (GFO_1608), GFO_1656.
5. Enoylglutaryl-[acp] methyl ester => Glutaryl-[acp] methyl ester. Enoylglutaryl-[acp] methyl ester + NADPH + H+ <=> Glutaryl-[acp] methyl ester + NADP+ (R10118, EC 1.3.1.10). Catalysed by enoyl-[acyl-carrier protein] reductase I: fabI (GFO_0653).
6. Glutaryl-[acp] methyl ester => 3-Ketopimeloyl-[acp] methyl ester. Glutaryl-[acp] methyl ester + Malonyl-[acyl-carrier protein] <=> 3-Ketopimeloyl-[acp] methyl ester + CO2 + Acyl-carrier protein (R10119, EC 2.3.1.179, 2.3.1.41). Catalysed by 3-oxoacyl-[acyl-carrier-protein] synthase I: GFO_1660; 3-oxoacyl-[acyl-carrier-protein] synthase II: fabF.
7. 3-Ketopimeloyl-[acp] methyl ester => 3-Hydroxypimeloyl-[acp] methyl ester. 3-Ketopimeloyl-[acp] methyl ester + NADPH + H+ <=> 3-Hydroxypimeloyl-[acp] methyl ester + NADP+ (R10120, EC 1.1.1.100). Catalysed by 3-oxoacyl-[acyl-carrier protein] reductase: fabG, GFO_2886.
8. 3-Hydroxypimeloyl-[acp] methyl ester => Enoylpimeloyl-[acp] methyl ester. 3-Hydroxypimeloyl-[acp] methyl ester <=> Enoylpimeloyl-[acp] methyl ester + H2O (R10121, EC 4.2.1.59). Catalysed by 3-hydroxyacyl-[acyl-carrier-protein] dehydratase: fabZ, GFO_1656.
9. Enoylpimeloyl-[acp] methyl ester => Pimeloyl-[acyl-carrier protein] methyl ester. Enoylpimeloyl-[acp] methyl ester + NADPH + H+ <=> Pimeloyl-[acyl-carrier protein] methyl ester + NADP+ (R10122, EC 1.3.1.10). Catalysed by enoyl-[acyl-carrier protein] reductase I: fabI.
10. Pimeloyl-[acyl-carrier protein] methyl ester => Pimeloyl-[acyl-carrier protein]. Reaction R09725. No gene is listed for this step.

## Further reactions
- 8-Amino-7-(carboxyamino)nonanoate => Dethiobiotin. 8-Amino-7-(carboxyamino)nonanoate + ATP <=> Dethiobiotin + ADP + Orthophosphate (R12934, EC 6.3.3.3). Catalysed by dethiobiotin synthetase: bioD.
- Biotin => Biotinyl-5'-AMP. ATP + Biotin <=> Diphosphate + Biotinyl-5'-AMP (R01074, EC 6.3.4.15). Catalysed by BirA family transcriptional regulator, biotin operon repressor / biotin---[acetyl-CoA-carboxylase] ligase: GFO_2692.
- Biotinyl-5'-AMP => Holo-[carboxylase]. Biotinyl-5'-AMP + Apo-[carboxylase] <=> AMP + Holo-[carboxylase] (R05145, EC 6.3.4.15). Catalysed by BirA family transcriptional regulator, biotin operon repressor / biotin---[acetyl-CoA-carboxylase] ligase: GFO_2692.

## Compounds on the reference map, across all species
L-Lysine; Urea; Biotin; 7,8-Diaminononanoate; Pimeloyl-CoA; 8-Amino-7-oxononanoate; Malonyl-[acyl-carrier protein]; Biotinyl-CoA; Dethiobiotin; Pimelate; Biocytin; Biotinyl-5'-AMP; Holo-[carboxylase]; Malonyl-[acp] methyl ester; Pimeloyl-[acyl-carrier protein]; Pimeloyl-[acyl-carrier protein] methyl ester; 3-Ketoglutaryl-[acp] methyl ester; 3-Hydroxyglutaryl-[acp] methyl ester; Enoylglutaryl-[acp] methyl ester; Glutaryl-[acp] methyl ester; 3-Ketopimeloyl-[acp] methyl ester; 3-Hydroxypimeloyl-[acp] methyl ester; Enoylpimeloyl-[acp] methyl ester; Bisnorbiotin; Tetranorbiotin; Biotin sulfoxide; Biotin sulfone; Long-chain acyl-[acyl-carrier protein]; 8-Amino-7-(carboxyamino)nonanoate

## Modules complete in this genome
- Biotin biosynthesis, pimeloyl-ACP/CoA => biotin (M00123)

## Related pathways
- Fatty acid biosynthesis; Lysine degradation
